EMBL GEMs Thalassotalea agarivorans DSM 19706: Anaplerotic Reactions
Organism: Thalassotalea agarivorans DSM 19706
7 reactions and 9 genes.
The model file names no subsystems; reactions are grouped by the subsystem or pathway that their identifiers have in BiGG, VMH, KEGG or MetaCyc, so a group may be only a fragment of its pathway.

1. Isocitrate lyase, EC 4.1.3.1
   Isocitrate => Glyoxylate + Succinate  (cytosol)
   Genes: WP_093327689.1

2. Malate synthase, EC 2.3.3.9
   Acetyl-CoA + Glyoxylate + H2O => CoA + H+ + L-Malate  (cytosol)
   Genes: WP_093327696.1

3. Malic enzyme (NAD), EC 1.1.1.39
   L-Malate + NAD+ => CO2 + NADH + Pyruvate  (cytosol)
   Genes: WP_093326875.1 or WP_093328474.1

4. Inorganic diphosphatase, EC 3.6.1.1
   H2O + Diphosphate => H+ + 2 Phosphate  (cytosol)
   Genes: WP_093327047.1 or WP_093327620.1 or WP_093330882.1

5. Inorganic triphosphatase, EC 3.6.1.25
   H2O + Inorganic triphosphate => H+ + Phosphate + Diphosphate  (cytosol)
   Genes: WP_093327047.1 or WP_093327620.1

6. Phosphoenolpyruvate carboxylase, EC 4.1.1.31
   CO2 + H2O + Phosphoenolpyruvate => H+ + Oxaloacetate + Phosphate  (cytosol)
   Genes: WP_093327759.1

7. Phosphoenolpyruvate carboxykinase, EC 4.1.1.49
   ATP + Oxaloacetate => ADP + CO2 + Phosphoenolpyruvate  (cytosol)
   Genes: WP_093329264.1